Protein modification > targeting peptide maturation > mitochondrion > preprotein processing peptidase (ATP23)
Vaccinium macrocarpon, MapMan bin assignment (PLAZA 5.0)

Identifier: 18.11.2.5
Parent bin: Protein modification > targeting peptide maturation > mitochondrion

Genes assigned to this bin (2):
- vmacro18303
- vmacro05894
